7,8-dihydroneopterin triphosphate biosynthesis in Nocardia stercoris

Class: Cofactor biosynthesis. Proteins placed by automatic annotation (unreviewed entries).

Sub-pathway: 7,8-dihydroneopterin triphosphate from GTP
Step 1 of 1: GTP cyclohydrolase I (EC 3.5.4.16). Genes: folE (EBN03_26395, A0A3M2KY21)
  GTP + H2O = 7,8-dihydroneopterin 3'-triphosphate + formate + H(+) [RHEA:17473]
